A KEGG organism pathway
Organism: Mesoplasma melaleucae (Prokaryotes > Bacteria > Mycoplasmatota > Mesoplasma)
Derived from the reference map by orthology, which does not show that the pathway is active here.
Only part of this genome's gene assignments is listed here.

[Reaction sequence 1]
(1) Acetyl-CoA <=> Acetyl phosphate. Acetyl-CoA + Orthophosphate <=> CoA + Acetyl phosphate (R00230, EC 2.3.1.8). Catalysed by phosphate acetyltransferase: eutD (EMELA_v1c00580).
(2) Acetyl phosphate <=> Acetate. ATP + Acetate <=> ADP + Acetyl phosphate (R00315, EC 2.7.2.1). Catalysed by acetate kinase: ackA (EMELA_v1c00590).

[Further reactions]
  10-Formyltetrahydrofolate => 5,10-Methenyltetrahydrofolate. 5,10-Methenyltetrahydrofolate + H2O <=> 10-Formyltetrahydrofolate + H+ (R01655, EC 3.5.4.9). Catalysed by methylenetetrahydrofolate dehydrogenase (NADP+) / methenyltetrahydrofolate cyclohydrolase: folD (EMELA_v1c01950).
  5,10-Methenyltetrahydrofolate => 5,10-Methylenetetrahydrofolate. 5,10-Methylenetetrahydrofolate + NADP+ <=> 5,10-Methenyltetrahydrofolate + NADPH (R01220, EC 1.5.1.5). Catalysed by methylenetetrahydrofolate dehydrogenase (NADP+) / methenyltetrahydrofolate cyclohydrolase: folD.

Name of this pathway: Carbon fixation pathways in prokaryotes - Mesoplasma melaleucae
KEGG pathway eml00720
Class: Metabolism > Energy metabolism

[Modules complete in this genome]
  Phosphate acetyltransferase-acetate kinase pathway, acetyl-CoA => acetate (M00579)
